L-threonine biosynthesis in Slackia heliotrinireducens DSM 20476

Class: Amino-acid biosynthesis. Proteins placed by automatic annotation (unreviewed entries).

Sub-pathway: L-threonine from L-aspartate
Step 1 of 5: aspartate kinase (EC 2.7.2.4). Genes: Shel_16060 (C7N6U0)
  L-aspartate + ATP = 4-phospho-L-aspartate + ADP [RHEA:23776]
Step 2 of 5: aspartate-semialdehyde dehydrogenase (EC 1.2.1.11). Genes: asd (Shel_16050, C7N6T9)
  L-aspartate 4-semialdehyde + phosphate + NADP(+) = 4-phospho-L-aspartate + NADPH + H(+) [RHEA:24284]
Step 3 of 5: homoserine dehydrogenase (EC 1.1.1.3). Genes: Shel_26330 (C7N3B2)
  L-homoserine + NAD(+) = L-aspartate 4-semialdehyde + NADH + H(+) [RHEA:15757]
  L-homoserine + NADP(+) = L-aspartate 4-semialdehyde + NADPH + H(+) [RHEA:15761]
Step 4 of 5: homoserine kinase (EC 2.7.1.39). Genes: thrB (Shel_16080, C7N6U2)
  L-homoserine + ATP = O-phospho-L-homoserine + ADP + H(+) [RHEA:13985]
Step 5 of 5: threonine synthase (EC 4.2.3.1). Genes: Shel_16070 (C7N6U1)
  O-phospho-L-homoserine + H2O = L-threonine + phosphate [RHEA:10840]
